Organism: Homo sapiens

Components:
1. KDF1 (Keratinocyte differentiation factor 1, UniProt Q8NAX2)
2. RRAGD (Ras-related GTP-binding protein D, UniProt Q9NQL2)

hu.MAP: huMAP3_14711.1
Evidence: machine learning method evidence used in automatic assertion (ECO:0008004)

Complex: Predicted complex KDF1-RRAGD
Complex Portal accession: CPX-12004